One subsystem of Gut microbiome atlas model msp_1029, a genome-scale metabolic model of unclassified Clostridiales 5 (metagenomic species pangenome msp_1029): 15 reactions.
The model file names no subsystems; reactions are grouped by the subsystem or pathway that their identifiers have in BiGG, VMH, KEGG or MetaCyc, so a group may be only a fragment of its pathway.

reaction | equation | compartment | EC | gene rule | PMID
L-Arginine iminohydrolase | H2O + L-Arginine → NH3 + Citrulline | cytosol | 3.5.3.6 | - | -
L-Arginine,NADPH:oxygen oxidoreductase (nitric-oxide-forming) | 3 NADPH + 4 O2 + 2 L-Arginine + 3 H+ ⇌ 4 H2O + 3 NADP + 2 Citrulline + 2 NO | cytosol | 1.14.13.39 | - | -
Agmatine iminohydrolase | H2O + Agmatine → NH3 + N-Carbamoylputrescine | cytosol | 3.5.3.12 | - | -
Creatinine amidohydrolase | H2O + Creatinine → Creatine | cytosol | 3.5.2.10 | - | -
N2-Acetyl-L-ornithine:2-oxoglutarate aminotransferase | 2-Oxoglutarate + N-Acetylornithine ⇌ L-Glutamate + 2-Acetamido-5-oxopentanoate | cytosol | 2.6.1.11 | - | -
ATP:L-glutamate 5-phosphotransferase | ATP + L-Glutamate + H+ ⇌ ADP + L-Glutamyl 5-phosphate | cytosol | 2.7.2.11 | - | -
L-Glutamate-5-semialdehyde:NADP+ 5-oxidoreductase (phosphorylationg) | NADP + Phosphate + L-Glutamate5-semialdehyde ⇌ NADPH + L-Glutamyl 5-phosphate | cytosol | 1.2.1.41 | - | -
Acetyl-CoA:L-glutamate N-acetyltransferase | Acetyl-CoA + L-Glutamate → CoA + H+ + N-Acetyl-L-glutamate | cytosol | 2.3.1.1 | - | -
N2-Acetyl-L-ornithine:L-glutamate N-acetyltransferase | L-Glutamate + N-Acetylornithine ⇌ Ornithine + N-Acetyl-L-glutamate | cytosol | 2.3.1.35 | - | -
L-Ornithine carboxy-lyase | Ornithine + H+ → CO2 + Putrescine | cytosol | 4.1.1.17 | - | -
Carbamoyl-phosphate:L-ornithine carbamoyltransferase | Ornithine + Carbamoylphosphate → Phosphate + 2 H+ + Citrulline | cytosol | 2.1.3.3 | - | -
ATP:N-acetyl-L-glutamate 5-phosphotransferase | ATP + H+ + N-Acetyl-L-glutamate ⇌ ADP + n-acetylglutamyl-phosphate | cytosol | 2.7.2.8 | - | -
N-Acetyl-L-glutamate-5-semialdehyde:NADP+ 5-oxidoreductase | NADP + Phosphate + 2-Acetamido-5-oxopentanoate ⇌ NADPH + n-acetylglutamyl-phosphate | cytosol | 1.2.1.38 | - | -
4-Guanidinobutanamide amidohydrolase | H2O + 4-Guanidinobutanamide → NH3 + 4-Guanidinobutanoate | cytosol | 3.5.1.4 | - | -
N-Methylimidazolidine-2,4-dione amidohydrolase (ATP-hydrolysing) | 2 H2O + ATP + N-Methylhydantoin → ADP + Phosphate + 2 H+ + N-Carbamoylsarcosine | cytosol | 3.5.2.14 | - | -

Subsystem: Arginine and proline metabolism